esterified suberin biosynthesis

Organism: Citrullus lanatus subsp. vulgaris cv. Charleston Gray
Source: WatermelonCyc enzyme list, placed on PMN pathways by enzyme name (computationally predicted pathway/genome database)

Identifier: PWY-7120
Pathway class: Metabolic Clusters; Plant Cell Structures
Linked pathways: 16-hydroxypalmitate -> suberin monomers biosynthesis
Evidence in the reference record: experimental
References: PMID 19759341, 19846769, 17259262

Summary (from the reference record of this pathway):
Suberin is a polymeric plant cell wall constituent mainly found in the epidermal tissues of underground plant parts. Suberin consists of two domains, a polyaromatic and a polyaliphatic domain. The polyaromatics are predominately located within the primary cell wall, and the polyaliphatics are located between the primary cell wall and the plasmalemma. The two domains are supposed to be cross-linked. Esterification of the different aliphatic monomers to the aromatic components and glycerol may be an important means of achieving the cross-linking that is required to form a protective hydrophobic polymeric matrix [PMID 19846769].

Steps:
1. feruloyl-CoA + 16-hydroxypalmitate => coenzyme A + 16-feruloyloxypalmitate (EC 2.3.1.188; RXN-10749)
   enzyme: omega-hydroxypalmitate O-feruloyl transferase, encoded by CLCG06G010430, CLCG11G009050, CLCG06G018100, CLCG00G006350, CLCG05G006020, CLCG05G016470

Genes (6): CLCG06G010430, CLCG11G009050, CLCG06G018100, CLCG00G006350, CLCG05G006020, CLCG05G016470
